Organism: Oryza sativa Japonica Group
Source: MapMan bin assignment (MapMan store resource 541)

Exonuclease (2):
- LOC4332575 (exonuclease DPD1, chloroplastic/mitochondrial)
- LOC4337047 (exonuclease DPD1, chloroplastic/mitochondrial)

MapMan bin: Chromatin organisation > organelle machinery > DNA homeostasis
Identifier: 12.7.3
Parent bin: Chromatin organisation > organelle machinery
Child terms with annotated genes: Chromatin organisation > organelle machinery > DNA homeostasis > DNA exonuclease (DPD1) (2)
